A KEGG organism pathway
Organism: Oncorhynchus tshawytscha (Chinook salmon) (Eukaryotes > Animals > Fishes > other Teleostei) (part 1 of 2)
Projected from a reference pathway through KEGG orthologs, so not all of it need apply to this organism.

[Interactions and regulation (reference wiring, genes placed by orthology)]
- ank2b group (ank2b, ank3a, 112214895 [ANK2], 112239785 [ANK2], 112253101 [ANK3], 112253201 [ANK3]) binds sptbn5 group (sptbn5, sptbn1, sptan1, 112245086 [SPTBN1_4_5], 112247802 [SPTBN1_4_5], 112253128 [SPTBN1_4_5], 112255529 [SPTBN1_4_5], 112257818 [SPTBN1_4_5], 112265118 [SPTBN1_4_5], 112267361 [SPTBN1_4_5], 112230747 [SPTAN], 112228845 [SPTBN2], 112231300 [SPTBN2]).
- f11r.1/112218373 [F11R] binds f11r.1/112218373 [F11R].
- f11r.1/112218373 [F11R] activates 112217594 [AF6]/112250157 [AF6]/112262432 [AF6], 112228329 [RAPGEF6]/112247599 [RAPGEF2]/112256345 [RAPGEF2], the complex of pard3ab/112215584 [PARD3]/112260417 [PARD3] + pard6ga group (pard6ga, 112218539 [PARD6], 112221347 [PARD6], 112229677 [PARD6], 112252357 [PARD6], 112264656 [PARD6]) + 112226575 [PRKCI]/112259657 [PRKCI] and tjp1a group (tjp1a, tjp1b, 112235723 [TJP1], 112220400 [TJP2], 112236937 [TJP2], 112249540 [TJP2]).
- 112228329 [RAPGEF6]/112247599 [RAPGEF2]/112256345 [RAPGEF2] activates 112216212 [RAP1A] group (112216212 [RAP1A], 112221097 [RAP1A], 112221873 [RAP1A], 112254221 [RAP1A], 121842780 [RAP1B], 121845253 [RAP1B]).
- 112217594 [AF6]/112250157 [AF6]/112262432 [AF6] activates 112216212 [RAP1A] group.
- ezrb/112217431 [EZR]/112235863 [EZR] binds 112240645 [ACTB_G1] group (112240645 [ACTB_G1], 112240902 [ACTB_G1], 112240903 [ACTB_G1], 121844290 [ACTB_G1], 121844383 [ACTB_G1], 121844384 [ACTB_G1]).
- 112230274 [NTN1] binds dcc.
- dcc activates ptk2aa/112245979 [PTK2], nck1b/112227607 [NCK1], 112234003 [PAK1]/112267001 [PAK1] and plcg1/plcg2/112251330 [PLCG1].
- ptk2aa/112245979 [PTK2] activates src group (src, 112217528 [FYN], 112250060 [FYN], 112216306 [SRC], 112255048 [SRC], 112267038 [SRC]).
- src group activates rhoab group (rhoab, 112222049 [RHOA], 112222098 [RHOA], 112232600 [RHOA], 112239905 [RHOA], 112244890 [RHOA], 112254214 [RHOA], 112254897 [RHOA]).
- plcg1/plcg2/112251330 [PLCG1] activates D-myo-Inositol 1,4,5-trisphosphate.
- 112234003 [PAK1]/112267001 [PAK1] activates cdc42 group (cdc42, 112216155 [CDC42], 112218284 [CDC42], 112221931 [CDC42], 112222725 [CDC42], 112229837 [CDC42], 112237883 [CDC42], 112264818 [CDC42]) and 112224481 [RAC1]/112239957 [RAC1]/112259508 [RAC1].
- nck1b/112227607 [NCK1] activates cdc42 group and 112224481 [RAC1]/112239957 [RAC1]/112259508 [RAC1].
- 112230274 [NTN1] binds dcc.
- dcc activates 112219594 [PTPN11] group (112219594 [PTPN11], 112221573 [PTPN11], 112233022 [PTPN11], 112257482 [PTPN11]).
- 112216306 [SRC] group (src, 112216306 [SRC], 112255048 [SRC], 112267038 [SRC]) activates dcc by phosphorylation.
- ptk2aa/112245979 [PTK2] activates dcc by phosphorylation.
- itgb3b group (itgb3b, 112215221 [ITGA5], 112221831 [ITGA5], 112246216 [ITGA5], 112267689 [ITGA5], 112225975 [ITGB3], 112258603 [ITGB3]) binds f11r.1/112218373 [F11R].
- itgb2 group (itgb2, 112222413 [ITGAL], 112245515 [ITGAL], 112245641 [ITGAL], 121838644 [ITGAL], 112235210 [ITGB2]) binds f11r.1/112218373 [F11R].
- 112216833 [JAM3]/112245043 [JAM3] binds 112216833 [JAM3]/112245043 [JAM3].
- 112216833 [JAM3]/112245043 [JAM3] activates the complex of pard3ab/112215584 [PARD3]/112260417 [PARD3] + pard6ga group + 112226575 [PRKCI]/112259657 [PRKCI] and tjp1a group.
- cxadr binds 112216833 [JAM3]/112245043 [JAM3].
- itgb2/112223837 [ITGAM]/112235210 [ITGB2] binds 112216833 [JAM3]/112245043 [JAM3].
- 112215235 [L1CAM] binds 112215235 [L1CAM].
- 112215235 [L1CAM] activates kdr, fgfr1b group (fgfr1b, fgfr1a, 112220247 [FGFR1], 112248453 [FGFR1]), 112254952 [PLXNA], ank2b group, ezrb/112217431 [EZR]/112235863 [EZR] and map2/112225568 [MAP2]/112242292 [MAP2].
- map2/112225568 [MAP2]/112242292 [MAP2] binds tuba2 group (tuba2, tuba5, tubb4ba, tubb6, 112216223 [TUBA], 112216270 [TUBA], 112216326 [TUBA], 112216327 [TUBA], 112217939 [TUBA], 112218736 [TUBA], 112221754 [TUBA], 112221759 [TUBA], 112225673 [TUBA], 112225674 [TUBA], 112225677 [TUBA], 112230864 [TUBA], 112230867 [TUBA], 112239137 [TUBA], 112240879 [TUBA], 112240880 [TUBA], 112254705 [TUBA], 112254709 [TUBA], 112257331 [TUBA], 112257335 [TUBA], 121843243 [TUBA], 112215616 [TUBB], 112221846 [TUBB], 112222806 [TUBB], 112224225 [TUBB], 112226221 [TUBB], 112226844 [TUBB], 112229820 [TUBB], 112248307 [TUBB], 112249588 [TUBB], 112253918 [TUBB], 112254002 [TUBB], 112256152 [TUBB], 112256501 [TUBB], 112259041 [TUBB], 112260572 [TUBB], 112263093 [TUBB], 112263757 [TUBB], 112264799 [TUBB]).
- cntn2/112244807 [CNTN2] binds 112215235 [L1CAM].
- gldn/112219068 [GLDN] binds nfascb.
- nfascb activates ank2b group, ezrb/112217431 [EZR]/112235863 [EZR] and 112254658 [SCN8A].
- slit2 binds robo1 group (robo1, robo2, 112251485 [ROBO2], 112257613 [ROBO2], 112267279 [ROBO2]).
- robo1 group activates srgap1a group (srgap1a, arhgap4b, 112214385 [SRGAP], 112214943 [SRGAP], 112217035 [SRGAP], 112218749 [SRGAP], 112244672 [SRGAP], 112254649 [SRGAP], 112254826 [SRGAP], 112255243 [SRGAP]) and 112219306 [ABL1]/112230988 [ABL1].
- robo1 group inhibits akt3a group (akt3a, akt2, 112217662 [AKT], 112225150 [AKT], 112230362 [AKT], 112231417 [AKT], 112250387 [AKT], 112256640 [AKT], 112261841 [AKT], 112265172 [AKT], 112267273 [AKT]).
- 112219306 [ABL1]/112230988 [ABL1] inhibits ctnnb1 by phosphorylation.
- srgap1a group inhibits cdc42 group and rhoab group.
- akt3a group inhibits 112225427 [GSK3B] group (112225427 [GSK3B], 112241148 [GSK3B], 112253980 [GSK3B], 112266570 [GSK3B]) by phosphorylation.
- 112225427 [GSK3B] group inhibits ctnnb1 by phosphorylation.
- robo3/112257994 [ROBO3] activates robo1 group.
- itgb2/112235210 [ITGB2] binds 112216833 [JAM3]/112245043 [JAM3].
- itgb3b group binds 112216833 [JAM3]/112245043 [JAM3].
- igsf5a/igsf5b binds igsf5a/igsf5b.
- igsf5a/igsf5b activates magi1b group (magi1b, 112215165 [AIP3], 112216192 [AIP3], 112219149 [AIP3], 112222264 [AIP3]).
- 112216833 [JAM3]/112245043 [JAM3] binds cxadr.
- cxadr activates tjp1a/tjp1b/112235723 [TJP1], 112214881 [MPDZ]/112259969 [MPDZ], magi1b group and 112228329 [RAPGEF6].
- magi1b group activates 112216212 [RAP1A] group.
- 112228329 [RAPGEF6] activates 112216212 [RAP1A] group.
- cxadr binds cxadr.
- cntnap1/112258677 [CNTNAP1] binds nfascb.
- slit2 binds robo2 group (robo2, 112251485 [ROBO2], 112257613 [ROBO2], 112267279 [ROBO2]).
- robo2 group inhibits nck1b/112227607 [NCK1].
- robo2 group activates srgap1a group.
- srgap1a group inhibits the complex of myh9a group (myh9a, 112226307 [MYH9s], 112230095 [MYH9s], 112230112 [MYH9s], 112230268 [MYH9s], 112241768 [MYH9s], 112258730 [MYH9s], 112258842 [MYH9s], 112258853 [MYH9s], 112263717 [MYH9s], 112263846 [MYH9s]) + myl12.1 group (myl12.1, myl6, 112215662 [MYL12], 112214243 [MYL9], 112246201 [MYL9], 112216364 [MYL6], 112221685 [MYL6], 112254594 [MYL6]).
- nck1b/112227607 [NCK1] activates the complex of wasla/si:dkey-197j19.6 + pak2b group (pak2b, 112265297 [PAK4], 112266882 [PAK4], 112249908 [PAK6], 112255751 [PAK6], 112262320 [PAK6], 112234003 [PAK1], 112267001 [PAK1], 112236105 [PAK2], 112245139 [PAK2], 112254024 [PAK2], 112228863 [PAK3], 112231277 [PAK3], 112217822 [PAK5], 112250569 [PAK5]).
- The complex of wasla/si:dkey-197j19.6 + pak2b group activates 112240645 [ACTB_G1] group.
- nphs1 activates nck1b/112227607 [NCK1].
- cntn2/112244807 [CNTN2] binds cntn2/112244807 [CNTN2].
- cntn2/112244807 [CNTN2] activates epb41l2 group (epb41l2, epb41l3a, epb41l3b, 112215320 [EPB41L1_2_3], si:dkey-178k16.1, 112242352 [EPB41L1_2_3], 112250123 [EPB41L1_2_3], 112254339 [EPB41L1_2_3]), 112252696 [KCNA1] group (112252696 [KCNA1], 112221265 [KCNA2], 112232280 [KCNA4], 112218906 [KCNA6], 112241655 [KCNA6], 112252697 [KCNA6], 121844453 [KCNA6]) and 112226929 [LYN]/112260483 [LYN].
- epb41l2 group binds sptan1 group (sptan1, 112230747 [SPTAN], 112228845 [SPTBN2], 112231300 [SPTBN2]).
- slit2 binds the complex of robo1 + robo4/112257995 [ROBO4].
- The complex of robo1 + robo4/112257995 [ROBO4] activates cdc42 group, 112215542 [PXN] group (112215542 [PXN], 112248400 [PXN], 112254785 [PXN], 112263036 [PXN]) and 112266072 [GIT1]/112267372 [GIT1].
- 112266072 [GIT1]/112267372 [GIT1] inhibits 112217840 [ARF6] group (112217840 [ARF6], 112250550 [ARF6], 112256728 [ARF6], 112261750 [ARF6]).
- 112217840 [ARF6] group activates 112224481 [RAC1]/112239957 [RAC1]/112259508 [RAC1].
- 112215542 [PXN] group inhibits 112217840 [ARF6] group.
- cdc42 group activates baiap2b group (baiap2b, 112222503 [BAIAP2], zgc:158689, 112235941 [BAIAP2], 112237995 [BAIAP2]).
- baiap2b group indirectly activates 112240645 [ACTB_G1] group.
- ptprfa group (ptprfa, 112214694 [PTPRD], 112259973 [PTPRD], 112215282 [PTPRF], 112249942 [PTPRF], 112226651 [PTPRS], 112237332 [PTPRS], 112250622 [PTPRS], 112260820 [PTPRS]) binds ptprfa group.
- ptprfa group activates ppfia3 group (ppfia3, ppfia1, ppfia4, 112217203 [PPFIA], 112223260 [PPFIA], 112224084 [PPFIA], 112240506 [PPFIA], 112247727 [PPFIA], 112248132 [PPFIA]), the complex of 112218025 [CASKIN] group (112218025 [CASKIN], 112235031 [CASKIN], 112235039 [CASKIN], 112236150 [CASKIN], si:dkeyp-9d4.3, 112261034 [CASKIN]) + caska group (caska, 112224679 [CASK], 112238013 [CASK], 112242541 [CASK]) and 112222534 [TRIO]/112228299 [TRIO]/112265838 [TRIO].
- ppfia3 group activates 112218986 [ERC1]/112242229 [ERC1]/112252494 [ERC1], 112234945 [RIMS1] group (112234945 [RIMS1], 112235427 [RIMS1], 112253532 [RIMS1], 112260823 [RIMS1]), 112266072 [GIT1]/112267372 [GIT1] and grip2a group (grip2a, grip2b, 112215162 [GRIP], 112236857 [GRIP], 121845336 [GRIP]).
- 112222534 [TRIO]/112228299 [TRIO]/112265838 [TRIO] activates rhoab group and 112224481 [RAC1]/112239957 [RAC1]/112259508 [RAC1].
- 112217830 [LRFN5]/112250561 [LRFN5] binds ptprfa group.
- lrrc4ba/lrrc4bb/112224083 [LRRC4B] binds ptprfa group.
- ncam3 group (ncam3, 112228466 [NCAM], 112245884 [NCAM], 112254023 [NCAM], 112257981 [NCAM], 112265549 [NCAM], 112266605 [NCAM], 112267126 [NCAM]) binds cntn2/112244807 [CNTN2].
- 112215235 [L1CAM] binds cntn2/112244807 [CNTN2].
- 112225405 [APP] binds cntn2/112244807 [CNTN2].
- 112217161 [PTPRZ]/112218213 [PTPRZ]/112221070 [PTPRZ] binds cntn2/112244807 [CNTN2].
- nphs1 binds nphs1 and kirrel3a group (kirrel3a, kirrel1b, 112214684 [KIRREL], 112227055 [KIRREL], 112246940 [KIRREL], 112259141 [KIRREL], 112267184 [KIRREL]).
- kirrel3a group activates 112217646 [CD2AP]/112250370 [CD2AP], tjp1a/tjp1b/112235723 [TJP1], nck1b/112227607 [NCK1], the complex of pard3ab/112215584 [PARD3]/112260417 [PARD3] + pard6ga group + 112226575 [PRKCI]/112259657 [PRKCI] and caska group.
- nck1b/112227607 [NCK1] indirectly activates wasla/si:dkey-197j19.6.
- wasla/si:dkey-197j19.6 indirectly activates arpc5b group (arpc5b, arpc4, actr3b, actr2a, 112220059 [ARPC5], 112227068 [ARPC5], 112234547 [ARPC5], 112260346 [ARPC5], 112219444 [ARPC4], 112254411 [ARPC4], 112254628 [ARPC4], 112220373 [ARPC3], 112230932 [ARPC3], zgc:86896, 112242426 [ARPC1A_B], 121844557 [ARPC1A_B], 121844559 [ARPC1A_B], 121844671 [ARPC1A_B], 112225107 [ACTR3], 112235067 [ACTR3], 112253835 [ACTR3], 112266485 [ACTR3], 112214597 [ACTR2], 112230378 [ACTR2], 112253209 [ACTR2], 112259863 [ACTR2], 112266320 [ARPC2], 112266330 [ARPC2]).
- arpc5b group activates 112240645 [ACTB_G1] group.
- tjp1a/tjp1b/112235723 [TJP1] indirectly activates magi1b group.
- magi1b group activates 112240645 [ACTB_G1] group.
- 112217646 [CD2AP]/112250370 [CD2AP] indirectly activates nphs2.
- nphs2 activates trpc6b/112237126 [TRPC6] and 112240645 [ACTB_G1] group.
- nphs1 activates 112217646 [CD2AP]/112250370 [CD2AP], tjp1a/tjp1b/112235723 [TJP1] and the complex of pard3ab/112215584 [PARD3]/112260417 [PARD3] + pard6ga group + 112226575 [PRKCI]/112259657 [PRKCI].
- kirrel3a group binds nphs1 and kirrel3a group.
- ntrk3a/112252252 [NTRK3] binds 112226651 [PTPRS] group (112226651 [PTPRS], 112237332 [PTPRS], 112250622 [PTPRS], 112260820 [PTPRS]).
- 112226651 [PTPRS] group activates ctnnb1 by dephosphorylation.
- ctnnb1 binds cdh31/112249103 [CDH1].
- slitrk5b group (slitrk5b, slitrk2, 112253737 [SLITRK5], 112266470 [SLITRK5], 112220710 [SLITRK2]) binds 112226651 [PTPRS] group.
- 112220703 [IL1RAPL] group (112220703 [IL1RAPL], 112225020 [IL1RAPL], 112238580 [IL1RAPL], 112256032 [IL1RAPL], 112267659 [IL1RAPL]) binds 112214694 [PTPRD]/112259973 [PTPRD].
- 112214694 [PTPRD]/112259973 [PTPRD] activates mtss1 group (mtss1, 112218744 [MTSS1], 112233340 [MTSS1], 112239993 [MTSS1], 112244903 [MTSS1], 112252550 [MTSS1], 112254111 [MTSS1], 112264178 [MTSS1], 112264754 [MTSS1]).
- 112241940 [IL1RAP] binds 112214694 [PTPRD]/112259973 [PTPRD].
- nlgn2a group (nlgn2a, nlgn1, 112223244 [NLGN], 112228660 [NLGN], 112235458 [NLGN], 112235634 [NLGN], 112239049 [NLGN], 112253882 [NLGN], 112257007 [NLGN], 112257747 [NLGN], 112260307 [NLGN], 112266538 [NLGN]) binds 112214694 [PTPRD]/112259973 [PTPRD].
- mpz/112226567 [MPZ] binds mpz/112226567 [MPZ].
- mpz/112226567 [MPZ] activates 112246392 [PMP22] and mbpa group (mbpa, 112223130 [MBP], 112223131 [MBP], 112232298 [MBP], 112232308 [MBP]).
- 112222049 [RHOA] group (rhoab, 112222049 [RHOA], 112222098 [RHOA], 112232600 [RHOA], 112239905 [RHOA], 112244890 [RHOA], 112254214 [RHOA], 112254897 [RHOA], 112224481 [RAC1], 112239957 [RAC1], 112259508 [RAC1]) indirectly activates ptk2aa/112245979 [PTK2], bcar1/112218531 [BCAR1], 112215542 [PXN] group and mylk2 group (mylk2, mylk5, 112223791 [MYLK], 112225163 [MYLK], 112226830 [MYLK], 112234141 [MYLK], 112249079 [MYLK], 112250079 [MYLK], 112251616 [MYLK], 112258667 [MYLK], 112260620 [MYLK], 112263547 [MYLK]).
- 112222049 [RHOA] group activates ezrb group (ezrb, 112232760 [MSN], 112239335 [MSN], 112250243 [MSN], 112257677 [MSN], 112225465 [RDX], 112233735 [RDX], 112253689 [RDX], 112266424 [RDX], 112217431 [EZR], 112235863 [EZR]) and actn4 group (actn4, 112240545 [ACTN1_4], 112247573 [ACTN1_4], 112265290 [ACTN1_4]).
- actn4 group binds 112240645 [ACTB_G1] group.
- ezrb group binds 112240645 [ACTB_G1] group.
- 112225772 [PRKCA] group (112225772 [PRKCA], 112230347 [PRKCA], 112265049 [PRKCA], 121844131 [PRKCB], 121845244 [PRKCB], 112239941 [PRKCG], 112240612 [PRKCG]) indirectly activates mapk13 group (mapk13, mapk14a, mapk12a, 112214239 [P38], 112214240 [P38], 112216384 [P38], 112216970 [P38], 112216971 [P38], 112218743 [P38], 112221631 [P38], 112221833 [P38], 112235071 [P38], 112254157 [P38]), mapk8b group (mapk8b, mapk10, 112219617 [JNK], 112220751 [JNK], 112224208 [JNK], 112231415 [JNK], 112252352 [JNK], 112252764 [JNK]) and mapk3 group (mapk3, 112237408 [ERK], 112242516 [ERK], 112251959 [ERK], 112262493 [ERK]).
- slitrk2/112220710 [SLITRK2] binds 112214694 [PTPRD]/112259973 [PTPRD].
- nectin3a group (nectin3a, 112259094 [NECTIN3], 112267074 [NECTIN3], 112217987 [NECTIN1], 112225433 [NECTIN1], 112238700 [NECTIN1], 112247864 [NECTIN1], 112262758 [NECTIN1], 112267832 [NECTIN1], 112260728 [NECTIN4]) binds 112217987 [NECTIN1] group (112217987 [NECTIN1], 112225433 [NECTIN1], 112238700 [NECTIN1], 112247864 [NECTIN1], 112262758 [NECTIN1], 112267832 [NECTIN1]).
- 112217987 [NECTIN1] group activates 112217594 [AF6]/112250157 [AF6]/112262432 [AF6].
- 112217594 [AF6]/112250157 [AF6]/112262432 [AF6] activates lmo7a/112234605 [LMO7], ssx2ipa group (ssx2ipa, 112217417 [SSX2IP], 112260670 [SSX2IP], si:ch211-286b5.4), actn4 group, 112252676 [SORBS1]/112252807 [SORBS1], vclb/112239349 [VCL]/112245009 [VCL] and cdc42 group.
- ssx2ipa group activates 112240645 [ACTB_G1] group.
- lmo7a/112234605 [LMO7] activates 112240645 [ACTB_G1] group.
- actn4 group activates 112240645 [ACTB_G1] group.
- cdc42 group indirectly activates iqgap1.
- 112216212 [RAP1A] group indirectly activates iqgap1.
- 112252676 [SORBS1]/112252807 [SORBS1] activates 112240645 [ACTB_G1] group.
- vclb/112239349 [VCL]/112245009 [VCL] activates 112240645 [ACTB_G1] group.
- 112259094 [NECTIN3] group (nectin3a, 112259094 [NECTIN3], 112267074 [NECTIN3], 112228268 [NECTIN2], 112229823 [NECTIN2], si:ch73-22o12.1, 112264802 [NECTIN2]) binds 112228268 [NECTIN2] group (112228268 [NECTIN2], 112229823 [NECTIN2], si:ch73-22o12.1, 112264802 [NECTIN2]).
- 112228268 [NECTIN2] group activates 112217594 [AF6]/112250157 [AF6]/112262432 [AF6].
- 112230601 [TIGIT] binds 112228268 [NECTIN2] group.
- cd226 binds 112228268 [NECTIN2] group.
- 112267074 [NECTIN3] group (nectin3a, 112259094 [NECTIN3], 112267074 [NECTIN3], 112217987 [NECTIN1], 112225433 [NECTIN1], 112238700 [NECTIN1], 112247864 [NECTIN1], 112262758 [NECTIN1], 112267832 [NECTIN1], 112228268 [NECTIN2], 112229823 [NECTIN2], si:ch73-22o12.1, 112264802 [NECTIN2], 112260728 [NECTIN4]) binds nectin3a/112259094 [NECTIN3]/112267074 [NECTIN3].
- nectin3a/112259094 [NECTIN3]/112267074 [NECTIN3] activates 112217594 [AF6]/112250157 [AF6]/112262432 [AF6].
- 112230601 [TIGIT] binds nectin3a/112259094 [NECTIN3]/112267074 [NECTIN3].
- 112225433 [NECTIN1] group (112217987 [NECTIN1], 112225433 [NECTIN1], 112238700 [NECTIN1], 112247864 [NECTIN1], 112262758 [NECTIN1], 112267832 [NECTIN1], 112260728 [NECTIN4]) binds 112260728 [NECTIN4].
- 112260728 [NECTIN4] activates 112217594 [AF6]/112250157 [AF6]/112262432 [AF6].
- cadm1a group (cadm1a, cadm1b, cadm3, 112228465 [CADM1], 121838982 [CADM2], 112227310 [CADM3], 112217987 [NECTIN1], 112225433 [NECTIN1], 112238700 [NECTIN1], 112247864 [NECTIN1], 112262758 [NECTIN1], 112267832 [NECTIN1]) binds cadm3/112227310 [CADM3].
- cadm3/112227310 [CADM3] activates caska group, pals2a/pals2b/112229443 [MPP6] and epb41l2 group.
- pals2a/pals2b/112229443 [MPP6] indirectly activates 112240645 [ACTB_G1] group.
- caska group indirectly activates 112240645 [ACTB_G1] group.
- epb41l2 group indirectly activates 112240645 [ACTB_G1] group.
- cadm1b group (cadm1a, cadm1b, nectin3a, cadm3, 112228465 [CADM1], 121838982 [CADM2], 112259094 [NECTIN3], 112267074 [NECTIN3], 112227310 [CADM3]) binds cadm1a/cadm1b/112228465 [CADM1].
- cadm1a/cadm1b/112228465 [CADM1] activates caska group, pals2a/pals2b/112229443 [MPP6] and epb41l2 group.
- 112231742 [SLAMF7] binds 112231742 [SLAMF7].
- 112231742 [SLAMF7] activates sh2d1ab/112261139 [SH2D1A], si:ch73-264p11.1, 112226113 [PTPN6] group (112226113 [PTPN6], 112247624 [PTPN6], 112219594 [PTPN11], 112221573 [PTPN11], 112233022 [PTPN11], 112257482 [PTPN11]), 112247793 [SHIP1]/112251275 [SHIP1] and 112232328 [CSK] group (112232328 [CSK], 112236253 [CSK], 112249322 [CSK], 112263842 [CSK]).
- sh2d1ab/112261139 [SH2D1A] activates 112217528 [FYN] group (112217528 [FYN], 112250060 [FYN], 112256601 [LCK], 112261928 [LCK]).
- 112217528 [FYN] group activates prkcq/112217182 [PRKCQ] and 112247793 [SHIP1]/112251275 [SHIP1] by phosphorylation.
- 112247793 [SHIP1]/112251275 [SHIP1] indirectly activates dok1a/dok1b/dok2.
- dok1a/dok1b/dok2 indirectly activates 112247269 [RASA1].
- si:ch73-264p11.1 activates 112217528 [FYN]/112250060 [FYN].
- 112217528 [FYN]/112250060 [FYN] activates plcg1/plcg2/112251330 [PLCG1] by phosphorylation.
- plcg1/plcg2/112251330 [PLCG1] indirectly activates Calcium cation.
- plcg1/plcg2/112251330 [PLCG1] indirectly activates mapk3 group.
- 112228268 [NECTIN2] group binds cd226.
- cd226 activates the complex of itgb2 group + 112217528 [FYN]/112250060 [FYN] and 112230281 [GRB2] group (112230281 [GRB2], 112234604 [GRB2], 112258867 [GRB2], 112264096 [GRB2]).
- 112230281 [GRB2] group activates lcp2a/lcp2b/112258305 [LCP2].
- 112230281 [GRB2] group indirectly activates pik3r1 group (pik3r1, pik3cd, pik3ca, 112226747 [PIK3R1_2_3], 112230790 [PIK3R1_2_3], 112234933 [PIK3R1_2_3], 112244626 [PIK3R1_2_3], 112248937 [PIK3R1_2_3], 112250738 [PIK3R1_2_3], 112250872 [PIK3R1_2_3], 112252131 [PIK3R1_2_3], 112260309 [PIK3R1_2_3], 112260699 [PIK3R1_2_3], 112227144 [PIK3CA_B_D], 112260202 [PIK3CA_B_D], zgc:158659, 112266167 [PIK3CA_B_D], 112267269 [PIK3CA_B_D]).
- pik3r1 group indirectly activates akt3a group.
- akt3a group inhibits foxo1a/112218371 [FOXO1]/112228186 [FOXO1] by phosphorylation.
- lcp2a/lcp2b/112258305 [LCP2] indirectly activates vav3a group (vav3a, 112219368 [VAV], 112230527 [VAV], 112239456 [VAV], 112241427 [VAV], 112259668 [VAV], 121845884 [VAV]).
- vav3a group indirectly activates plcg1/plcg2/112251330 [PLCG1].
- 112224919 [CD80] binds si:dkey-1h24.6/121846771 [CD28].
- si:dkey-1h24.6/121846771 [CD28] activates pik3r1 group and 112230281 [GRB2] group.
- pik3r1 group indirectly activates pdpk1b/112224117 [PDPK1].
- pdpk1b/112224117 [PDPK1] indirectly activates akt3a group.
- 112259094 [NECTIN3] group binds 112230601 [TIGIT].
- 112230601 [TIGIT] activates 112230281 [GRB2] group.
- 112230281 [GRB2] group activates 112247793 [SHIP1]/112251275 [SHIP1].
- 112247793 [SHIP1]/112251275 [SHIP1] indirectly inhibits map2k1 group (map2k1, map2k2b, map2k2a, 112231367 [MAP2K2]), pik3r1 group and traf6.

[Genes]
- mylk2 (112222068): myosin light chain kinase 2, skeletal/cardiac muscle isoform X1 [K00907; EC 2.7.11.18]
- 112223791: myosin light chain kinase, smooth muscle [K00907; EC 2.7.11.18]
- 112225163: myosin light chain kinase, smooth muscle [K00907; EC 2.7.11.18]
- mylk5 (112225996): myosin light chain kinase, smooth muscle isoform X1 [K00907; EC 2.7.11.18]
- 112226830: myosin light chain kinase 3 [K00907; EC 2.7.11.18]
- 112234141: myosin light chain kinase, smooth muscle-like isoform X1 [K00907; EC 2.7.11.18]
- 112249079: myosin light chain kinase 3 isoform X1 [K00907; EC 2.7.11.18]
- 112250079: myosin light chain kinase family member 4-like isoform X2 [K00907; EC 2.7.11.18]
- 112251616: myosin light chain kinase family member 4 isoform X2 [K00907; EC 2.7.11.18]
- 112258667: myosin light chain kinase, smooth muscle-like [K00907; EC 2.7.11.18]
- 112260620: myosin light chain kinase 2, skeletal\/cardiac muscle isoform X1 [K00907; EC 2.7.11.18]
- 112263547: myosin light chain kinase 3-like isoform X1 [K00907; EC 2.7.11.18]
- pik3cd (112216060): phosphatidylinositol 4,5-bisphosphate 3-kinase catalytic subunit delta isoform isoform X1 [K00922; EC 2.7.1.153]
- 112227144: phosphatidylinositol 4,5-bisphosphate 3-kinase catalytic subunit alpha isoform [K00922; EC 2.7.1.153]
- pik3ca (112251044): phosphatidylinositol 4,5-bisphosphate 3-kinase catalytic subunit alpha isoform isoform X1 [K00922; EC 2.7.1.153]
- 112260202: phosphatidylinositol 4,5-bisphosphate 3-kinase catalytic subunit alpha isoform [K00922; EC 2.7.1.153]
- zgc:158659 (112265788): phosphatidylinositol 4,5-bisphosphate 3-kinase catalytic subunit alpha isoform [K00922; EC 2.7.1.153]
- 112266167: phosphatidylinositol 4,5-bisphosphate 3-kinase catalytic subunit beta isoform-like [K00922; EC 2.7.1.153]
- 112267269: phosphatidylinositol 4,5-bisphosphate 3-kinase catalytic subunit beta isoform [K00922; EC 2.7.1.153]
- plcg1 (112222319): 1-phosphatidylinositol 4,5-bisphosphate phosphodiesterase gamma-1 isoform X1 [K01116; EC 3.1.4.11]
- 112251330: 1-phosphatidylinositol 4,5-bisphosphate phosphodiesterase gamma-1-like [K01116; EC 3.1.4.11]
- ctnnb1 (112239227): catenin beta-1 isoform X1 [K02105]
- pik3r1 (112220315): phosphatidylinositol 3-kinase regulatory subunit alpha isoform X1 [K02649]
- 112226747: phosphatidylinositol 3-kinase regulatory subunit gamma [K02649]
- 112230790: phosphatidylinositol 3-kinase regulatory subunit alpha isoform X2 [K02649]
- 112234933: phosphatidylinositol 3-kinase regulatory subunit gamma isoform X1 [K02649]
- 112244626: phosphatidylinositol 3-kinase regulatory subunit gamma isoform X2 [K02649]
- 112248937: phosphatidylinositol 3-kinase regulatory subunit alpha [K02649]
- 112250738: phosphatidylinositol 3-kinase regulatory subunit gamma [K02649]
- 112250872: phosphatidylinositol 3-kinase regulatory subunit gamma isoform X1 [K02649]
- 112252131: phosphatidylinositol 3-kinase regulatory subunit gamma [K02649]
- 112260309: phosphatidylinositol 3-kinase regulatory subunit gamma [K02649]
- 112260699: phosphatidylinositol 3-kinase regulatory subunit gamma [K02649]
- 112225772: protein kinase C alpha type-like [K02677; EC 2.7.11.13]
- 112230347: protein kinase C alpha type [K02677; EC 2.7.11.13]
- 112265049: protein kinase C alpha type isoform X1 [K02677; EC 2.7.11.13]
- 112225427: glycogen synthase kinase-3 beta isoform X1 [K03083; EC 2.7.11.26]
- 112241148: glycogen synthase kinase-3 beta isoform X1 [K03083; EC 2.7.11.26]
- 112253980: glycogen synthase kinase-3 beta isoform X1 [K03083; EC 2.7.11.26]
- 112266570: glycogen synthase kinase-3 beta isoform X1 [K03083; EC 2.7.11.26]
- 112247793: phosphatidylinositol 3,4,5-trisphosphate 5-phosphatase 1-like isoform X1 [K03084; EC 3.1.3.86]
- 112251275: phosphatidylinositol 3,4,5-trisphosphate 5-phosphatase 1 [K03084; EC 3.1.3.86]
- traf6 (112247822): TNF receptor-associated factor 6 [K03175; EC 2.3.2.27]
- 112238432: fibrinogen alpha chain isoform X1 [K03903]
- 121847396: fibrinogen alpha chain-like [K03903]
- fgb (112240139): fibrinogen beta chain [K03904]
- 121839428: fibrinogen beta chain-like [K03904]
- fgg (112231811): fibrinogen gamma chain isoform X1 [K03905]
- 112261385: fibrinogen gamma chain-like [K03905]
- 112215584: partitioning defective 3 homolog isoform X1 [K04237]
- pard3ab (112226996): par-3 family cell polarity regulator alpha, b isoform X1 [K04237]
- 112260417: partitioning defective 3 homolog isoform X1 [K04237]
- 112247269: ras GTPase-activating protein 1 isoform X1 [K04352]
- 112216212: Ras-related protein Rap-1A [K04353]
- 112221097: Ras-related protein Rap-1A [K04353]
- 112221873: Ras-related protein Rap-1A [K04353]
- 112254221: Ras-related protein Rap-1A [K04353]
- 112220247: fibroblast growth factor receptor 1-A [K04362; EC 2.7.10.1]
- fgfr1b (112230834): fibroblast growth factor receptor 1b isoform X1 [K04362; EC 2.7.10.1]
- 112248453: fibroblast growth factor receptor 1-A-like isoform X8 [K04362; EC 2.7.10.1]
- fgfr1a (112262942): fibroblast growth factor receptor 1-A isoform X1 [K04362; EC 2.7.10.1]
- 112230281: growth factor receptor-bound protein 2 [K04364]
- 112234604: growth factor receptor-bound protein 2 [K04364]
- 112258867: growth factor receptor-bound protein 2 isoform X1 [K04364]
- 112264096: growth factor receptor-bound protein 2 [K04364]
- map2k1 (112262497): dual specificity mitogen-activated protein kinase kinase 1 isoform X1 [K04368; EC 2.7.12.2]
- 112231367: dual specificity mitogen-activated protein kinase kinase 2 [K04369; EC 2.7.12.2]
- map2k2b (112237794): dual specificity mitogen-activated protein kinase kinase 2b [K04369; EC 2.7.12.2]
- map2k2a (112250875): dual specificity mitogen-activated protein kinase kinase 2 [K04369; EC 2.7.12.2]
- 112237408: mitogen-activated protein kinase 1 [K04371; EC 2.7.11.24]
- 112242516: mitogen-activated protein kinase 1 [K04371; EC 2.7.11.24]
- mapk3 (112251950): mitogen-activated protein kinase 1 [K04371; EC 2.7.11.24]
- 112251959: mitogen-activated protein kinase 1 [K04371; EC 2.7.11.24]
- 112262493: mitogen-activated protein kinase 1 [K04371; EC 2.7.11.24]
- 112224481: ras-related C3 botulinum toxin substrate 1 [K04392]
- 112239957: ras-related C3 botulinum toxin substrate 1 isoform X1 [K04392]
- 112259508: ras-related C3 botulinum toxin substrate 1 [K04392]
- 112216155: cell division control protein 42 homolog isoform X1 [K04393]
- 112218284: cell division control protein 42 homolog isoform X1 [K04393]
- 112221931: cell division control protein 42 homolog isoform X1 [K04393]
- 112222725: cell division control protein 42 homolog [K04393]
- 112229837: cell division control protein 42 homolog [K04393]
- 112237883: cell division control protein 42 homolog [K04393]
- cdc42 (112254527): cell division control protein 42 homolog isoform X1 [K04393]
- 112264818: cell division control protein 42 homolog isoform X1 [K04393]
- 112234003: LOW QUALITY PROTEIN: serine/threonine-protein kinase PAK 1 [K04409; EC 2.7.11.1]
- 112267001: LOW QUALITY PROTEIN: serine/threonine-protein kinase PAK 1-like [K04409; EC 2.7.11.1]
- 112236105: serine\/threonine-protein kinase PAK 2 isoform X1 [K04410; EC 2.7.11.1]
- 112245139: serine\/threonine-protein kinase PAK 2 isoform X2 [K04410; EC 2.7.11.1]
- pak2b (112250960): serine/threonine-protein kinase PAK 2b isoform X1 [K04410; EC 2.7.11.1]
- 112254024: serine\/threonine-protein kinase PAK 2 isoform X1 [K04410; EC 2.7.11.1]
- 112219617: mitogen-activated protein kinase 10 isoform X1 [K04440; EC 2.7.11.24]
- 112220751: mitogen-activated protein kinase 9 isoform X1 [K04440; EC 2.7.11.24]
- mapk8b (112223506): mitogen-activated protein kinase 8 isoform X1 [K04440; EC 2.7.11.24]
- 112224208: mitogen-activated protein kinase 8-like isoform X3 [K04440; EC 2.7.11.24]
- 112231415: mitogen-activated protein kinase 9 [K04440; EC 2.7.11.24]
- 112252352: mitogen-activated protein kinase 8 isoform X1 [K04440; EC 2.7.11.24]
- 112252764: mitogen-activated protein kinase 8 isoform X1 [K04440; EC 2.7.11.24]
- mapk10 (112257338): mitogen-activated protein kinase 10 isoform X2 [K04440; EC 2.7.11.24]
- 112214239: mitogen-activated protein kinase 12 isoform X1 [K04441; EC 2.7.11.24]
- 112214240: mitogen-activated protein kinase 11 isoform X1 [K04441; EC 2.7.11.24]
- mapk13 (112215918): mitogen-activated protein kinase 13 isoform X2 [K04441; EC 2.7.11.24]
- 112216384: mitogen-activated protein kinase 14A isoform X1 [K04441; EC 2.7.11.24]
- 112216970: mitogen-activated protein kinase 12 isoform X1 [K04441; EC 2.7.11.24]
- 112216971: mitogen-activated protein kinase 11 [K04441; EC 2.7.11.24]
- 112218743: mitogen-activated protein kinase 12 [K04441; EC 2.7.11.24]
- 112221631: mitogen-activated protein kinase 14A isoform X1 [K04441; EC 2.7.11.24]
- mapk14a (112221641): mitogen-activated protein kinase 14A isoform X1 [K04441; EC 2.7.11.24]
- 112221833: mitogen-activated protein kinase 14A [K04441; EC 2.7.11.24]
- 112235071: mitogen-activated protein kinase 14A isoform X1 [K04441; EC 2.7.11.24]
- mapk12a (112252549): mitogen-activated protein kinase 12 [K04441; EC 2.7.11.24]
- 112254157: mitogen-activated protein kinase 14A isoform X1 [K04441; EC 2.7.11.24]
- 112217662: RAC-alpha serine\/threonine-protein kinase isoform X2 [K04456; EC 2.7.11.1]
- akt3a (112224566): RAC-gamma serine/threonine-protein kinase [K04456; EC 2.7.11.1]
- 112225150: RAC-beta serine\/threonine-protein kinase [K04456; EC 2.7.11.1]
- 112230362: RAC-gamma serine\/threonine-protein kinase [K04456; EC 2.7.11.1]
- 112231417: RAC-beta serine\/threonine-protein kinase-like [K04456; EC 2.7.11.1]
- 112250387: RAC-alpha serine\/threonine-protein kinase isoform X1 [K04456; EC 2.7.11.1]
- 112256640: RAC-alpha serine\/threonine-protein kinase isoform X1 [K04456; EC 2.7.11.1]
- 112261841: RAC-alpha serine\/threonine-protein kinase [K04456; EC 2.7.11.1]
- 112265172: RAC-gamma serine\/threonine-protein kinase [K04456; EC 2.7.11.1]
- akt2 (112265711): RAC-beta serine/threonine-protein kinase [K04456; EC 2.7.11.1]
- 112267273: RAC-beta serine\/threonine-protein kinase [K04456; EC 2.7.11.1]
- rhoab (112215853): rho-related GTP-binding protein RhoA-B [K04513]
- 112222049: rho-related GTP-binding protein RhoA-C [K04513]
- 112222098: rho-related GTP-binding protein RhoA-B [K04513]
- 112232600: rho-related GTP-binding protein RhoA-C [K04513]
- 112239905: rho-related GTP-binding protein RhoA-A-like [K04513]
- 112244890: transforming protein RhoA [K04513]
- 112254214: rho-related GTP-binding protein RhoA-D [K04513]
- 112254897: transforming protein RhoA [K04513]
- 112225405: amyloid-beta A4 protein-like isoform X1 [K04520]
- 112241940: interleukin 1 receptor accessory protein [K04723]
- 112254658: sodium channel protein type 8 subunit alpha-like [K04840]

This pathway is IgSF CAM signaling - Oncorhynchus tshawytscha (Chinook salmon).
KEGG pathway otw04517
